Tetrahydrobiopterin biosynthesis in Drosophila erecta

Class: Cofactor biosynthesis. Proteins placed by automatic annotation (unreviewed entries).

Other members. Genes: Dere\GG21591 (Dere_GG21591, B3NL06)
